Pathway: Cationic antimicrobial peptide (CAMP) resistance - Alysiella crassa
KEGG pathway acrs01503
Organism: Alysiella crassa (Prokaryotes > Bacteria > Betaproteobacteria > Alysiella)
Projected from a reference pathway through KEGG orthologs, so not all of it need apply to this organism.
Class: Human Diseases > Drug resistance: antimicrobial

[Interactions and regulation (reference wiring, genes placed by orthology)]
LVJ80_08060 [prtC] inhibits LL-37.
LVJ80_05130 [acrA] binds LVJ80_05135 [acrB].
The complex of LVJ80_05130 [acrA] + LVJ80_05135 [acrB] binds LVJ80_08045 [tolC].
lpxA activates KDO2-lipid A.

[Genes]
LVJ80_08060: Ig-like domain-containing protein [K01406; EC 3.4.24.40]
LVJ80_03220: N-acetylmuramoyl-L-alanine amidase [K01448; EC 3.5.1.28]
LVJ80_04320: DegQ family serine endoprotease [K04771; EC 3.4.21.107]
LVJ80_12500: thiol:disulfide interchange protein DsbA/DsbL [K03673; EC 1.8.4.15]
LVJ80_05130: efflux RND transporter periplasmic adaptor subunit [K03585]
LVJ80_05135: efflux RND transporter permease subunit [K18138]
LVJ80_08045: TolC family protein [K12340]
lpxA (LVJ80_03110): acyl-ACP--UDP-N-acetylglucosamine O-acyltransferase [K00677; EC 2.3.1.129]
